# Cellular respiration > oxidative phosphorylation > ATP synthase complex > assembly > chaperone (ATP11)

Organism: Capsicum annuum
Source: MapMan bin assignment (PLAZA 5.0)

Genes assigned to this bin (2):
- CAN.G160.23
- CAN.G1961.2

Identifier: 2.4.6.3.2
Parent bin: Cellular respiration > oxidative phosphorylation > ATP synthase complex > assembly
